Methylglyoxal Metabolism in Psychrobacter phenylpyruvicus DSM 7000 NBRC 102152
Subsystem of EMBL GEMs Psychrobacter phenylpyruvicus DSM 7000 NBRC 102152, a genome-scale metabolic model of Psychrobacter phenylpyruvicus DSM 7000 NBRC 102152. It holds 4 reactions and 4 genes.
The model file names no subsystems; reactions are grouped by the subsystem or pathway that their identifiers have in BiGG, VMH, KEGG or MetaCyc, so a group may be only a fragment of its pathway.

- Dihydroxyacetone phosphate → Methylglyoxal + Phosphate in the cytosol. Methylglyoxal synthase (EC 4.2.3.3), spontaneous (no gene).
- H+ + Methylglyoxal + NADPH → Acetol + NADP+ in the cytosol. Aldose reductase (methylglyoxal) (EC 1.1.1.-), encoded by WP_028859982.1.
- Reduced glutathione + Methylglyoxal → (R)-S-Lactoylglutathione in the cytosol. Lactoylglutathione lyase (EC 4.4.1.5), encoded by WP_028858265.1.
- H2O + (R)-S-Lactoylglutathione → Reduced glutathione + H+ + D-Lactate in the cytosol. Hydroxyacylglutathione hydrolase (EC 3.1.2.6), encoded by WP_028857949.1 or WP_028857999.1.

Genes: WP_028859982.1, WP_028857949.1, WP_028857999.1, WP_028858265.1